# Selenocompound metabolism - Acetivibrio thermocellus ATCC 27405
KEGG pathway cth00450
Organism: Acetivibrio thermocellus ATCC 27405 (Prokaryotes > Bacteria > Clostridia > Acetivibrio)
Projected from a reference pathway through KEGG orthologs, so not all of it need apply to this organism.
Class: Metabolism > Metabolism of other amino acids

Reactions
  Selenate => Adenylyl selenate. ATP + Selenate <=> Diphosphate + Adenylyl selenate (R04929, EC 2.7.7.4). Catalysed by bifunctional enzyme CysN/CysC: Cthe_2537; sulfate adenylyltransferase subunit 2: Cthe_2536.
  L-Selenocysteine => L-Selenocystathionine. O-Phosphorylhomoserine + L-Selenocysteine <=> L-Selenocystathionine + Orthophosphate (R04944, EC 2.5.1.48). Catalysed by cystathionine gamma-synthase: Cthe_2799.
  L-Selenocystathionine => Selenohomocysteine. L-Selenocystathionine + H2O <=> Selenohomocysteine + Ammonia + Pyruvate (R04941, EC 4.4.1.13). Catalysed by cysteine-S-conjugate beta-lyase: Cthe_1559; cysteine-S-conjugate beta-lyase: Cthe_2800.
  Selenohomocysteine => L-Selenomethionine. Selenohomocysteine + 5-Methyltetrahydropteroyltri-L-glutamate <=> L-Selenomethionine + Tetrahydropteroyltri-L-glutamate (R09365, EC 2.1.1.13). Catalysed by 5-methyltetrahydrofolate--homocysteine methyltransferase: Cthe_0645.
  L-Selenomethionine => Selenomethionyl-tRNA(Met). ATP + L-Selenomethionine + tRNA(Met) <=> AMP + Diphosphate + Selenomethionyl-tRNA(Met) (R04773, EC 6.1.1.10). Catalysed by methionyl-tRNA synthetase: Cthe_2096.
  L-Selenocysteine => L-Selenocystathionine. O-Succinyl-L-homoserine + L-Selenocysteine <=> L-Selenocystathionine + Succinate (R04946, EC 2.5.1.48). Catalysed by cystathionine gamma-synthase: Cthe_2799.
  Selenite => Hydrogen selenide. Hydrogen selenide + 3 NADP+ + 3 H2O <=> Selenite + 3 NADPH + 5 H+ (R03596, EC 1.8.1.9). Catalysed by thioredoxin reductase (NADPH): Cthe_1945, Cthe_1946.
  Methylselenic acid => Methaneselenol. 2 NADPH + 2 H+ + Methylselenic acid <=> 2 NADP+ + 2 H2O + Methaneselenol (R09372, EC 1.8.1.9). Catalysed by thioredoxin reductase (NADPH): Cthe_1945, Cthe_1946.
